# KEGG_16S_RRNA_(CYTIDINE1402-2'-O)-METHYLTRANSFERASE

Organism: Populus trichocarpa
Source: PlantGSEA

16S rRNA (cytidine1402-2'-O)-methyltransferase

Genes (1):
Potri.005G232200
